A KEGG organism pathway
Organism: Sulfonitrofixus jiaomeiensis (Prokaryotes > Bacteria > Campylobacterota > Sulfonitrofixus)
Derived from the reference map by orthology, which does not show that the pathway is active here.
Only part of this genome's gene assignments is listed here.

Reactions:
* Pyruvate + L-Aspartate 4-semialdehyde => (2S,4S)-4-Hydroxy-2,3,4,5-tetrahydrodipicolinate. L-Aspartate 4-semialdehyde + Pyruvate <=> (2S,4S)-4-Hydroxy-2,3,4,5-tetrahydrodipicolinate + H2O (R10147, EC 4.3.3.7). Catalysed by 4-hydroxy-tetrahydrodipicolinate synthase: dapA (WCY20_08570).
* (2S,4S)-4-Hydroxy-2,3,4,5-tetrahydrodipicolinate => 2,3,4,5-Tetrahydrodipicolinate. 2,3,4,5-Tetrahydrodipicolinate + NAD+ + H2O <=> (2S,4S)-4-Hydroxy-2,3,4,5-tetrahydrodipicolinate + NADH + H+ (R04198, EC 1.17.1.8). Catalysed by 4-hydroxy-tetrahydrodipicolinate reductase: dapB (WCY20_01835).
* (2S,4S)-4-Hydroxy-2,3,4,5-tetrahydrodipicolinate => 2,3,4,5-Tetrahydrodipicolinate. 2,3,4,5-Tetrahydrodipicolinate + NADP+ + H2O <=> (2S,4S)-4-Hydroxy-2,3,4,5-tetrahydrodipicolinate + NADPH + H+ (R04199, EC 1.17.1.8). Catalysed by 4-hydroxy-tetrahydrodipicolinate reductase: dapB.

Name of this pathway: Monobactam biosynthesis - Sulfonitrofixus jiaomeiensis
KEGG pathway sji00261
Class: Metabolism > Biosynthesis of other secondary metabolites

Monobactams are beta-lactam antibiotics containing a monocyclic beta-lactam nucleus, which is structurally different from penicillin and cephalosporin core structures with another fused ring. This diagram shows biosynthesis of nocardicin A, a naturally occurring monobactam, via the pentapeptide formed by condensation of L-4-hydroxyphenylglycine (L-pHPG), L-arginine and L-serine. Other naturally occurring monobactams are also shown but the biosynthetic pathway is not yet fully characterized. Sulfazecin and other 3-aminomonobactamic acid derivatives are derived from serine or threonine, and tabtoxinine-beta-lactam is a phytotoxin. Aztreonam, a synthetic monobactam originally isolated as SQ 26,180 from Chromobacterium violaceum, is the first clinically used monobactam.
